Vitamin B6 metabolism - Chania multitudinisentens
KEGG pathway sfo00750
Organism: Chania multitudinisentens (Prokaryotes > Bacteria > Enterobacteria > Chania)
Genes are placed on KEGG's reference pathway by orthology. The organism may not use every step.
Class: Metabolism > Metabolism of cofactors and vitamins

Pyridoxal phosphate biosynthesis, erythrose-4P => pyridoxal-P (module M00124, complete in this genome)
1. D-Erythrose 4-phosphate <=> 4-Phospho-D-erythronate. D-Erythrose 4-phosphate + NAD+ + H2O <=> 4-Phospho-D-erythronate + NADH + H+ (R01825, EC 1.2.1.72). Catalysed by D-erythrose 4-phosphate dehydrogenase: gapA (Z042_06845).
2. 4-Phospho-D-erythronate <=> 2-Oxo-3-hydroxy-4-phosphobutanoate. 4-Phospho-D-erythronate + NAD+ <=> 2-Oxo-3-hydroxy-4-phosphobutanoate + NADH + H+ (R04210, EC 1.1.1.290). Catalysed by erythronate-4-phosphate dehydrogenase: Z042_03560.
3. 2-Oxo-3-hydroxy-4-phosphobutanoate <=> O-Phospho-4-hydroxy-L-threonine. O-Phospho-4-hydroxy-L-threonine + 2-Oxoglutarate <=> 2-Oxo-3-hydroxy-4-phosphobutanoate + L-Glutamate (R05085, EC 2.6.1.52). Catalysed by phosphoserine aminotransferase: Z042_21835.
4. O-Phospho-4-hydroxy-L-threonine => 2-Amino-3-oxo-4-phosphonooxybutyrate. O-Phospho-4-hydroxy-L-threonine + NAD+ <=> 2-Amino-3-oxo-4-phosphonooxybutyrate + NADH + H+ (R05681, EC 1.1.1.262). Catalysed by 4-hydroxythreonine-4-phosphate dehydrogenase: pdxA (Z042_17200).
5. 2-Amino-3-oxo-4-phosphonooxybutyrate => 3-Amino-2-oxopropyl phosphate. 2-Amino-3-oxo-4-phosphonooxybutyrate <=> 3-Amino-2-oxopropyl phosphate + CO2 (R07406, EC 1.1.1.262). Catalysed by 4-hydroxythreonine-4-phosphate dehydrogenase: pdxA.
6. 3-Amino-2-oxopropyl phosphate => Pyridoxine phosphate. 3-Amino-2-oxopropyl phosphate + 1-Deoxy-D-xylulose 5-phosphate <=> Pyridoxine phosphate + Orthophosphate + 2 H2O (R05838, EC 2.6.99.2). Catalysed by pyridoxine 5-phosphate synthase: Z042_05255.
7. Pyridoxine phosphate => Pyridoxal phosphate. Pyridoxine phosphate + Oxygen <=> Hydrogen peroxide + Pyridoxal phosphate (R00278, EC 1.4.3.5). Catalysed by pyridoxamine 5'-phosphate oxidase: Z042_24415.

Further reactions
* O-Phospho-4-hydroxy-L-threonine => 4-Hydroxy-L-threonine. O-Phospho-4-hydroxy-L-threonine + H2O <=> 4-Hydroxy-L-threonine + Orthophosphate (R05086, EC 4.2.3.1). Catalysed by threonine synthase: Z042_17050.
* Pyridoxal => Pyridoxal phosphate. ATP + Pyridoxal <=> ADP + Pyridoxal phosphate (R00174, EC 2.7.1.35). Catalysed by pyridoxine kinase: Z042_24425.
* Pyridoxal phosphate => Pyridoxal. Pyridoxal phosphate + H2O <=> Pyridoxal + Orthophosphate (R00173, EC 3.1.3.74). Catalysed by pyridoxal phosphatase: Z042_20110; sugar-phosphatase / pyridoxal phosphatase: Z042_13025.
* Pyridoxine <=> Pyridoxal. Pyridoxine + Oxygen <=> Pyridoxal + Hydrogen peroxide (R01711, EC 1.4.3.5). Catalysed by pyridoxamine 5'-phosphate oxidase: Z042_24415.
* Pyridoxine => Pyridoxine phosphate. ATP + Pyridoxine <=> ADP + Pyridoxine phosphate (R01909, EC 2.7.1.35). Catalysed by pyridoxine kinase: Z042_24425.
* Pyridoxine phosphate => Pyridoxine. Pyridoxine + Orthophosphate <=> Pyridoxine phosphate + H2O (R01911, EC 3.1.3.74). Catalysed by sugar-phosphatase / pyridoxal phosphatase: Z042_13025.
* Pyridoxamine phosphate => Pyridoxal phosphate. Pyridoxamine phosphate + H2O + Oxygen <=> Pyridoxal phosphate + Ammonia + Hydrogen peroxide (R00277, EC 1.4.3.5). Catalysed by pyridoxamine 5'-phosphate oxidase: Z042_24415.
* Pyridoxamine <=> Pyridoxal. Pyridoxamine + H2O + Oxygen <=> Pyridoxal + Ammonia + Hydrogen peroxide (R01710, EC 1.4.3.5). Catalysed by pyridoxamine 5'-phosphate oxidase: Z042_24415.
* Pyridoxamine => Pyridoxamine phosphate. ATP + Pyridoxamine <=> ADP + Pyridoxamine phosphate (R02493, EC 2.7.1.35). Catalysed by pyridoxine kinase: Z042_24425.

Compounds on the reference map, across all species
Pyridoxal phosphate; L-Glutamine; D-Ribose 5-phosphate; D-Glyceraldehyde 3-phosphate; Succinate semialdehyde; Pyridoxal; Glycolaldehyde; D-Erythrose 4-phosphate; Pyridoxine; Pyridoxamine; Pyridoxine phosphate; Pyridoxamine phosphate; 4-Pyridoxate; 4-Pyridoxolactone; 2-(Acetamidomethylene)succinate; 3-Hydroxy-2-methylpyridine-5-carboxylate; 4-Phospho-D-erythronate; 2-(Hydroxymethyl)-4-oxobutanoate; 3-Hydroxy-2-methylpyridine-4,5-dicarboxylate; 2-(Hydroxymethyl)-3-(acetamidomethylene)succinate; 3-Hydroxy-4-hydroxymethyl-2-methylpyridine-5-carboxylate; 2-Methyl-3-hydroxy-5-formylpyridine-4-carboxylate; Isopyridoxal; 5-Pyridoxolactone; 2-Oxo-3-hydroxy-4-phosphobutanoate; O-Phospho-4-hydroxy-L-threonine; 4-Hydroxy-L-threonine; 2-Amino-3-oxo-4-phosphonooxybutyrate; 3-Amino-2-oxopropyl phosphate

Modules complete in this genome
* Pyridoxal phosphate biosynthesis, erythrose-4P => pyridoxal-P (M00124)

Related pathways
* Glycolysis / Gluconeogenesis; Pentose phosphate pathway; Glyoxylate and dicarboxylate metabolism; Butanoate metabolism; Thiamine metabolism
